Folate transport and metabolism - Encephalitozoon cuniculi
KEGG pathway ecu04981
Organism: Encephalitozoon cuniculi (Eukaryotes > Fungi > Fungi incertae sedis > Microsporidia)
Genes are placed on KEGG's reference pathway by orthology. The organism may not use every step.
Class: Organismal Systems > Digestive system

Genes
  ECU08_0080: dihydrofolate reductase [K00287; EC 1.5.1.3]
  ECU01_1450: dihydrofolate reductase [K00287; EC 1.5.1.3]
  ECU01_0170: dihydrofolate reductase [K00287; EC 1.5.1.3]
  ECU01_0190: serine hydroxymethyltransferase [K00600; EC 2.1.2.1]
  ECU01_1420: serine hydroxymethyltransferase [K00600; EC 2.1.2.1]
